Organism: Oryza sativa ssp. indica
Source: MapMan bin assignment (PLAZA 5.0)

Genes assigned to this bin (1):
- OsR498G0305633900.01

MapMan bin: Protein biosynthesis > organelle machinery > plastidial ribosome > large ribosomal subunit proteome > component psRPL4
Identifier: 17.7.2.1.4
Parent bin: Protein biosynthesis > organelle machinery > plastidial ribosome > large ribosomal subunit proteome
